Lysine biosynthesis VI

Organism: Oryza sativa Indica Group
Source: Plant Reactome R-OSI-1119419; GO: obsolete L-lysine biosynthetic process via diaminopimelate (GO:0009089)

Inferred computationally, by protein orthology, from the curated rice pathway; names of forms and residue numbers follow that pathway's proteins.

Part of: Amino acid biosynthesis

Steps (the source gives no order; links and order are inferred where one step's product is used by another):

Step 1: aspartate kinase plastidic
Equation: L-Asp + ATP -> 4-Phospho-L-aspartate + ADP
Location: plastid stroma
Catalyst: aspartate kinase, aspartate kinase activity (EC 2.7.2.4)
Where:
  L-Asp = L-aspartate(1-)
  4-Phospho-L-aspartate = 4-phospho-L-aspartic acid
  aspartate kinase = any of BGIOSGA013949, BGIOSGA011634, BGIOSGA000207, BGIOSGA027143, BGIOSGA030051
Next: step 2

Step 2: aspartate-semialdehyde dehydrogenase plastidic
Equation: 4-Phospho-L-aspartate + NADPH + H+ -> L-Aspartate 4-semialdehyde + NADP+ + Pi
Location: plastid stroma
Catalyst: BGIOSGA013607, aspartate-semialdehyde dehydrogenase (NADP+) activity (EC 1.2.1.11)
Where:
  L-Aspartate 4-semialdehyde = L-aspartic 4-semialdehyde
Follows, from another pathway: aspartate kinase (in Homoserine biosynthesis)
Next: step 3

Step 3: dihydrodipicolinate synthase plastidic
Equation: L-Aspartate 4-semialdehyde + PYR -> 2,3-Dihydrodipicolinate + 2 H2O
Location: plastid stroma
Catalyst: dihydrodipicolinate synthase, amine-lyase activity (EC 4.3.3)
Where:
  PYR = pyruvate
  2,3-Dihydrodipicolinate = (S)-2,3-dihydrodipicolinic acid
  dihydrodipicolinate synthase = any of BGIOSGA016013, BGIOSGA014516
Next: step 4

Step 4: dihydrodipicolinate reductase plastidic
Equation: 2,3-Dihydrodipicolinate + H+ + NAD(P)H -> L-2,3,4,5-Tetrahydrodipicolinate + NAD(P)+
Location: plastid stroma
Catalyst: dihydrodipicolinate reductase, 4-hydroxy-tetrahydrodipicolinate reductase activity (EC 1.17.1.8)
Where:
  NAD(P)H = any of NADH, NADPH
  L-2,3,4,5-Tetrahydrodipicolinate = (S)-2,3,4,5-tetrahydrodipicolinate(2-)
  NAD(P)+ = any of NAD+, NADP+
  dihydrodipicolinate reductase = any of BGIOSGA006560, BGIOSGA011572, BGIOSGA011727, BGIOSGA012223
Follows, from another pathway: dihydrodipicolinate synthase (in Lysine biosynthesis I)
Next: step 5

Step 5: diaminopimelate aminotransferase plastidic
Equation: L-2,3,4,5-Tetrahydrodipicolinate + L-Glu + H2O -> LL-2,6-Diaminopimelate + 2OG
Location: plastid stroma
Catalyst: diaminopimelate aminotransferase, transaminase activity (EC 2.6.1)
Where:
  L-Glu = L-glutamate(1-)
  LL-2,6-Diaminopimelate = LL-2,6-diaminopimelic acid
  2OG = 2-oxoglutarate(2-)
  diaminopimelate aminotransferase = any of BGIOSGA012042, BGIOSGA012434
Follows, from another pathway: dihydrodipicolinate reductase (in Lysine biosynthesis I)

Step 6: diaminopimelate decarboxylase plastidic
Equation: H+ + meso-diaminopimelate -> CO2 + L-Lys
Location: plastid stroma
Catalyst: Homologues of pyridoxal-dependent decarboxylase protein (LOC_OS02G24354.1), diaminopimelate decarboxylase activity (EC 4.1.1.20)
Where:
  meso-diaminopimelate = meso-2,6-diaminopimelic acid
  L-Lys = L-lysinium(1+)
  Homologues of pyridoxal-dependent decarboxylase protein (LOC_OS02G24354.1) = any of BGIOSGA006554, BGIOSGA006555

Members (16): BGIOSGA000207, BGIOSGA006554, BGIOSGA006555, BGIOSGA006560, BGIOSGA011572, BGIOSGA011634, BGIOSGA011727, BGIOSGA012042, BGIOSGA012223, BGIOSGA012434, BGIOSGA013607, BGIOSGA013949, BGIOSGA014516, BGIOSGA016013, BGIOSGA027143, BGIOSGA030051